L-proline degradation into L-glutamate in Streptomyces luteogriseus

Class: Amino-acid degradation. Proteins placed by automatic annotation (unreviewed entries).

Sub-pathway: L-glutamate from L-proline
Step 1 of 2: proline dehydrogenase (EC 1.5.5.2). Genes: BJ965_002298 (A0A7W7DKF1)
  L-proline + a quinone = (S)-1-pyrroline-5-carboxylate + a quinol + H(+) [RHEA:23784]
Step 2 of 2: L-glutamate gamma-semialdehyde dehydrogenase (EC 1.2.1.88). Genes: BJ965_002297 (A0A7W7GIX2)
  L-glutamate 5-semialdehyde + NAD(+) + H2O = L-glutamate + NADH + 2 H(+) [RHEA:30235]
